Organism: Trochodendron aralioides
Source: MapMan bin assignment (PLAZA 5.0)

NAD-dependent (5):
TAR371G1231, TAR374G0467, TAR374G1417, TAR622G0526, TAR629G2643

NADP-dependent (2):
TAR636G3682 TAR625G1014

MapMan bin: Cellular respiration > glycolysis > cytosolic glycolysis > glyceraldehyde 3-phosphate dehydrogenase activities
Identifier: 2.1.1.4
Parent bin: Cellular respiration > glycolysis > cytosolic glycolysis
Child terms with annotated genes: Cellular respiration > glycolysis > cytosolic glycolysis > glyceraldehyde 3-phosphate dehydrogenase activities > NAD-dependent glyceraldehyde 3-phosphate dehydrogenase (5); Cellular respiration > glycolysis > cytosolic glycolysis > glyceraldehyde 3-phosphate dehydrogenase activities > NADP-dependent glyceraldehyde 3-phosphate dehydrogenase (2)
